Pathway: Butanoate metabolism - Campylobacter hominis
KEGG pathway cha00650
Organism: Campylobacter hominis (Prokaryotes > Bacteria > Campylobacterota > Campylobacter)
Projected from a reference pathway through KEGG orthologs, so not all of it need apply to this organism.
Class: Metabolism > Carbohydrate metabolism

Reactions:
Succinate semialdehyde => Succinate. Succinate semialdehyde + NAD+ + H2O <=> Succinate + NADH + H+ (R00713, EC 1.2.1.16). Catalysed by succinate-semialdehyde dehydrogenase / glutarate-semialdehyde dehydrogenase: CHAB381_1497.
Succinate semialdehyde => Succinate. Succinate semialdehyde + NADP+ + H2O <=> Succinate + NADPH + H+ (R00714, EC 1.2.1.16, 1.2.1.79). Catalysed by succinate-semialdehyde dehydrogenase / glutarate-semialdehyde dehydrogenase: CHAB381_1497.
Succinate <=> Fumarate. Quinone + Succinate <=> Hydroquinone + Fumarate (R02164, EC 1.3.5.1). Catalysed by succinate dehydrogenase flavoprotein subunit: CHAB381_0857; succinate dehydrogenase iron-sulfur subunit: CHAB381_0858; succinate dehydrogenase subunit C: CHAB381_0856.
Pyruvate => (S)-2-Acetolactate. (S)-2-Acetolactate + CO2 <=> 2 Pyruvate (R00226, EC 2.2.1.6). Catalysed by acetolactate synthase I/II/III large subunit: ilvB (CHAB381_1165); acetolactate synthase I/III small subunit: ilvN (CHAB381_1166).
Pyruvate => Acetyl-CoA. 2 Reduced ferredoxin + Acetyl-CoA + CO2 + 2 H+ <=> 2 Oxidized ferredoxin + Pyruvate + CoA (R01196, EC 1.2.7.1, 1.2.7.11). Catalysed by 2-oxoglutarate/2-oxoacid ferredoxin oxidoreductase subunit alpha: CHAB381_1140; 2-oxoglutarate/2-oxoacid ferredoxin oxidoreductase subunit beta: CHAB381_1141; pyruvate-ferredoxin/flavodoxin oxidoreductase: nifJ (CHAB381_1601).
